Gut microbiome atlas model msp_0121: Phenylalanine metabolism
Organism: Oscillibacter sp. CAG:241 62 21 (metagenomic species pangenome msp_0121)
7 reactions.
The model file names no subsystems; reactions are grouped by the subsystem or pathway that their identifiers have in BiGG, VMH, KEGG or MetaCyc, so a group may be only a fragment of its pathway.

1. L-Phenylalanine:2-oxoglutarate aminotransferase, EC 2.6.1.1, 2.6.1.1, 2.6.1.9, 2.6.1.5, 2.6.1.57, 2.6.1.58, 2.6.1.9
   2-Oxoglutarate + L-Phenylalanine <=> L-Glutamate + Phenylpyruvate  (cytosol)

2. 4-hydroxy-2-oxopentanoate pyruvate-lyase, EC 4.1.3.39
   Pyruvate + Acetaldehyde <=> 4-Hydroxy-2-oxovalerate  (cytosol)

3. Phenylpropanoate:NAD+ delta2-oxidoreductase, EC 1.3.1.31
   NADH + H+ + (E)-Cinnamate => NAD + Phenylpropanoate  (cytosol)

4. Phenylglyoxylate:NAD+ oxidoreductase, EC 1.2.1.58
   NAD + CoA + Benzoylformate => NADH + CO2 + Benzoyl-CoA  (cytosol)

5. Phenylacetate:CoA ligase, EC 6.2.1.30
   ATP + CoA + PACT => PPi + AMP + Phenylacetyl-CoA  (cytosol)

6. (S)-3-hydroxyacyl-CoA:NAD+ oxidoreductase, EC 1.1.1.35
   NADH + H+ + 3-Oxoadipyl-CoA => NAD + (3S)-3-Hydroxyadipyl-CoA  (cytosol)

7. (3S)-3-hydroxyacyl-CoA hydro-lyase, EC 4.2.1.17
   H2O + 5-Carboxy-2-pentenoyl-CoA => (3S)-3-Hydroxyadipyl-CoA  (cytosol)